A KEGG organism pathway
Organism: Geobacillus sp. Y412MC52 (Prokaryotes > Bacteria > Bacilli > Geobacillus)
Genes are placed on KEGG's reference pathway by orthology. The organism may not use every step.

Reaction sequence 1 (genes listed for only part of it):
(1) 3-Phospho-D-glycerate => 3-Phosphonooxypyruvate. 3-Phospho-D-glycerate + NAD+ <=> 3-Phosphonooxypyruvate + NADH + H+ (R01513, EC 1.1.1.95). Catalysed by D-3-phosphoglycerate dehydrogenase / 2-oxoglutarate reductase: GYMC52_2230.
(2) 3-Phosphonooxypyruvate => O-Phospho-L-serine. O-Phospho-L-serine + 2-Oxoglutarate <=> 3-Phosphonooxypyruvate + L-Glutamate (R04173, EC 2.6.1.52). Catalysed by phosphoserine aminotransferase: GYMC52_0577.
(3) O-Phospho-L-serine => L-Serine. Reaction R00582. No gene is listed for this step.

Reaction sequence 2 (genes listed for only part of it):
(1) D-Ribulose 5-phosphate + Formaldehyde => D-arabino-Hex-3-ulose 6-phosphate. Reaction R05338. No gene is listed for this step.
(2) D-arabino-Hex-3-ulose 6-phosphate => D-Fructose 6-phosphate. Reaction R05339. No gene is listed for this step.
(3) D-Fructose 6-phosphate => D-Fructose 1,6-bisphosphate. ATP + D-Fructose 6-phosphate <=> ADP + D-Fructose 1,6-bisphosphate (R00756, EC 2.7.1.11). Catalysed by 6-phosphofructokinase 1: GYMC52_2775.
(4) D-Fructose 1,6-bisphosphate <=> D-Glyceraldehyde 3-phosphate. D-Fructose 1,6-bisphosphate <=> Glycerone phosphate + D-Glyceraldehyde 3-phosphate (R01068, EC 4.1.2.13). Catalysed by fructose-bisphosphate aldolase, class II: GYMC52_3475.

Further reactions:
Glycine => L-Serine. 5,10-Methylenetetrahydrofolate + Glycine + H2O <=> Tetrahydrofolate + L-Serine (R00945, EC 2.1.2.1). Catalysed by glycine hydroxymethyltransferase: GYMC52_3456.
2-Phospho-D-glycerate <=> Phosphoenolpyruvate. 2-Phospho-D-glycerate <=> Phosphoenolpyruvate + H2O (R00658, EC 4.2.1.11). Catalysed by enolase 1/2/3: GYMC52_3161.
Oxaloacetate => (S)-Malate. (S)-Malate + NAD+ <=> Oxaloacetate + NADH + H+ (R00342, EC 1.1.1.37). Catalysed by malate dehydrogenase: GYMC52_2769.
Acetate <=> Acetyl phosphate. ATP + Acetate <=> ADP + Acetyl phosphate (R00315, EC 2.7.2.1). Catalysed by acetate kinase: GYMC52_2821.
Acetyl phosphate <=> Acetyl-CoA. Acetyl-CoA + Orthophosphate <=> CoA + Acetyl phosphate (R00230, EC 2.3.1.8). Catalysed by phosphate acetyltransferase: GYMC52_3504.
Acetate <=> Acetyl-CoA. ATP + Acetate + CoA <=> AMP + Diphosphate + Acetyl-CoA (R00235, EC 6.2.1.1). Catalysed by acetyl-CoA synthetase: GYMC52_2795, GYMC52_2829, GYMC52_2841.
(2R)-O-Phospho-3-sulfolactate => (2R)-3-Sulfolactate. (2R)-O-Phospho-3-sulfolactate + H2O <=> (2R)-3-Sulfolactate + Orthophosphate (R05789, EC 3.1.3.71). Catalysed by 2-phosphosulfolactate phosphatase: GYMC52_0933.
(2R)-3-Sulfolactate => 3-Sulfopyruvate. (2R)-3-Sulfolactate + NAD+ <=> 3-Sulfopyruvate + NADH + H+ (R07136, EC 1.1.1.37). Catalysed by malate dehydrogenase: GYMC52_2769.
D-Fructose 1,6-bisphosphate => D-Fructose 6-phosphate. D-Fructose 1,6-bisphosphate + H2O <=> D-Fructose 6-phosphate + Orthophosphate (R00762, EC 3.1.3.11). Catalysed by fructose-1,6-bisphosphatase II: GYMC52_3472.
L-Serine => 5,10-Methylenetetrahydromethanopterin. L-Serine + 5,6,7,8-Tetrahydromethanopterin <=> 5,10-Methylenetetrahydromethanopterin + Glycine + H2O (R09099, EC 2.1.2.1). Catalysed by glycine hydroxymethyltransferase: GYMC52_3456.
2-Phospho-D-glycerate <=> 3-Phospho-D-glycerate (R01518, EC 5.4.2.12). Catalysed by 2,3-bisphosphoglycerate-independent phosphoglycerate mutase: GYMC52_3162.
Formate => CO2. Formate + NAD+ <=> H+ + CO2 + NADH (R00519, EC 1.17.1.9). Catalysed by formate dehydrogenase major subunit: GYMC52_0462.
S-(Hydroxymethyl)glutathione => S-Formylglutathione. S-(Hydroxymethyl)glutathione + NAD+ <=> S-Formylglutathione + NADH + H+ (R06983, EC 1.1.1.284). Catalysed by S-(hydroxymethyl)glutathione dehydrogenase / alcohol dehydrogenase: GYMC52_2810.

The pathway described above: Methane metabolism - Geobacillus sp. Y412MC52
KEGG pathway gya00680
Class: Metabolism > Energy metabolism
